Organism: Elaeis guineensis
Source: OilpalmCyc enzyme list, placed on PMN pathways by enzyme name (computationally predicted pathway/genome database)

Reactions in order:
1. acetyl-CoA + 3-methyl-2-oxobutanoate + H2O => (2S)-2-isopropylmalate + coenzyme A + H+ (EC 2.3.3.13)
   enzyme: 2-isopropylmalate synthase, encoded by p5.00_sc00009_p0238
2. (2S)-2-isopropylmalate <=> 2-isopropylmaleate + H2O (EC 4.2.1.33)
   enzyme: (2S)-2-isopropylmalate hydro-lyase (2-isopropylmaleate-forming), encoded by p5.00_sc00048_p0005, p5.00_sc00048_p0006, p5.00_sc00048_p0007, p5.00_sc00023_p0125
3. 2-isopropylmaleate + H2O <=> (2R,3S)-3-isopropylmalate (EC 4.2.1.33)
   no enzyme is linked to this step in the database
4. (2R,3S)-3-isopropylmalate + NAD+ => (2S)-2-isopropyl-3-oxosuccinate + NADH + H+ (EC 1.1.1.85)
   enzyme: 3-isopropylmalate dehydrogenase, encoded by p5.00_sc00108_p0012
5. H+ + (2S)-2-isopropyl-3-oxosuccinate => 4-methyl-2-oxopentanoate + CO2 (spontaneous)
6. L-glutamate + 4-methyl-2-oxopentanoate <=> L-leucine + 2-oxoglutarate (EC 2.6.1.6, 2.6.1.42)
   enzyme: leucine transaminase, encoded by p5.00_sc00123_p0021, p5.00_sc00067_p0009, p5.00_sc00011_p0121, p5.00_sc00011_p0122

Genes (10): p5.00_sc00009_p0238, p5.00_sc00048_p0005, p5.00_sc00048_p0006, p5.00_sc00048_p0007, p5.00_sc00023_p0125, p5.00_sc00108_p0012, p5.00_sc00123_p0021, p5.00_sc00067_p0009, p5.00_sc00011_p0121, p5.00_sc00011_p0122

Pathway name: L-leucine biosynthesis

Identifier: LEUSYN-PWY
Pathway class: L-leucine Biosynthesis
Part of: superpathway of branched chain amino acid biosynthesis
Linked pathways: 3-methyl-2-oxobutanoate -> L-valine biosynthesis
Evidence in the reference record: experimental

Summary (from the reference record of this pathway):
All three branched-chain amino acids, leucine, isoleucine and valine, are essential amino acids, which human and animals must obtain from their diet. The biosynthesis pathways in plants are largely inferred from microbial pathways. Valine and leucine are both derived from pyruvate. Their biosynthesis shares the same initial steps. On the other hand, isoleucine is derived from threonine. However, the isoleucine biosynthesis pathway is almost parallel to valine biosynthesis, except for its first step which involves a threonine deaminase. These two pathways share four common enzymes, each enzyme has dual substrate specificity. Many steps in the branched-chain amino acid biosynthesis pathways are commercially significant targets for herbicides. They include threonine deaminase, acetolactate synthase, and ketol-acid reductoisomerase. This pathway occurs in plastids.
